Gluconeogenesis in endosymbiont of Riftia pachyptila (vent Ph05)

Class: Carbohydrate biosynthesis. Proteins placed by automatic annotation (unreviewed entries).

Member: pyruvate, water dikinase (EC 2.7.9.2). Genes: ppsA1 (Rifp1Sym_ah00120, G2DA71), ppsA2 (Rifp1Sym_al00200, G2DAQ4)
  pyruvate + ATP + H2O = phosphoenolpyruvate + AMP + phosphate + 2 H(+) [RHEA:11364]
Member: glucose-6-phosphate isomerase (EC 5.3.1.9). Genes: pgi (Rifp1Sym_dh00150, G2DG95)
  alpha-D-glucose 6-phosphate = beta-D-fructose 6-phosphate [RHEA:11816]
Member: triose-phosphate isomerase (EC 5.3.1.1). Genes: tpiA (Rifp1Sym_bl00180, G2DDC5)
  D-glyceraldehyde 3-phosphate = dihydroxyacetone phosphate [RHEA:18585]
